Glycolysis / Gluconeogenesis in Rickettsia amblyommatis Ac37
Subsystem of EMBL GEMs Rickettsia amblyommatis Ac37, a genome-scale metabolic model of Rickettsia amblyommatis Ac37. It holds 4 reactions and 2 genes.
The model file names no subsystems; reactions are grouped by the subsystem or pathway that their identifiers have in BiGG, VMH, KEGG or MetaCyc, so a group may be only a fragment of its pathway.

1. Fructose-bisphosphate aldolase (FBA), EC 4.1.2.13
   D-Fructose 1,6-bisphosphate <-> Dihydroxyacetone phosphate + Glyceraldehyde 3-phosphate  (cytosol)

2. Triose-phosphate isomerase (TPI), EC 5.3.1.1
   Dihydroxyacetone phosphate <-> Glyceraldehyde 3-phosphate  (cytosol)

3. Fructose-bisphosphatase (FBP), EC 3.1.3.11
   D-Fructose 1,6-bisphosphate + H2O -> D-Fructose 6-phosphate + Phosphate  (cytosol)
   Genes: WP_053350939.1

4. Pyruvate kinase (PYK), EC 2.7.1.40
   ADP + H+ + Phosphoenolpyruvate -> ATP + Pyruvate  (cytosol)
   Genes: WP_014392775.1